Cytoskeleton organisation > microtubular network > microtubule Tubulin heterodimer formation > gamma-Tubulin Ring Complex (gamma-TuRC) > component GCP3
Oryza sativa ssp. indica, MapMan bin assignment (PLAZA 5.0)

Identifier: 20.1.2.1.3
Parent bin: Cytoskeleton organisation > microtubular network > microtubule Tubulin heterodimer formation > gamma-Tubulin Ring Complex (gamma-TuRC)

Genes assigned to this bin (1):
- OsR498G0917564300.01
